Organism: Saccharum spontaneum
Source: MapMan bin assignment (PLAZA 5.0)

Genes assigned to this bin (3):
- Sspon.05G0023460-1B
- Sspon.05G0023460-2C
- Sspon.05G0023460-3D

MapMan bin: Phytohormone action > abscisic acid > perception and signalling > receptor activities > plasma membrane-localized receptor (GTG)
Identifier: 11.1.2.1.4
Parent bin: Phytohormone action > abscisic acid > perception and signalling > receptor activities
